Glucosinolate biosynthesis in Listeria ivanovii (strain ATCC BAA-678 / PAM 55)
Subsystem of Path2Models BMID000000140283, a genome-scale metabolic model of Listeria ivanovii (strain ATCC BAA-678 / PAM 55). It holds 3 reactions and 1 gene.
The model assigns no subsystems; reactions are grouped by the KEGG pathway of their KEGG reaction, so a group may be only a fragment of its pathway. Arrows are two-way because the pipeline did not curate directions.

- 3-methyl-2-oxobutanoate + L-glutamate <-> L-valine zwitterion + 2-oxoglutarate in the intracellular. L-Valine:2-oxoglutarate aminotransferase (EC 2.6.1.42, 2.6.1.6), encoded by LIV_0925.
- 2-oxoglutarate + L-isoleucine zwitterion <-> (S)-3-methyl-2-oxovalerate + L-glutamate in the intracellular. L-Isoleucine:2-oxoglutarate aminotransferase (EC 2.6.1.42, 2.6.1.67), encoded by LIV_0925.
- 4-methyl-2-oxopentanoate + L-glutamate <-> L-leucine zwitterion + 2-oxoglutarate in the intracellular. L-Leucine:2-oxoglutarate aminotransferase (EC 2.6.1.42, 2.6.1.6, 2.6.1.67), encoded by LIV_0925.